# Pyrimidine metabolism - Abyssibius alkaniclasticus
KEGG pathway aalk00240
Organism: Abyssibius alkaniclasticus (Prokaryotes > Bacteria > Alphaproteobacteria > Abyssibius)
Derived from the reference map by orthology, which does not show that the pathway is active here.
Class: Metabolism > Nucleotide metabolism

Pyrimidine degradation, uracil => beta-alanine, thymine => 3-aminoisobutanoate (module M00046, complete in this genome)
1) Uracil <=> 5,6-Dihydrouracil. 5,6-Dihydrouracil + NAD+ <=> Uracil + NADH + H+ (R00977, EC 1.3.1.1). Catalysed by dihydropyrimidine dehydrogenase (NAD+) subunit PreT: LGT41_0011145; dihydropyrimidine dehydrogenase (NAD+) subunit PreA: preA (LGT41_0011160).
2) 5,6-Dihydrouracil <=> 3-Ureidopropionate. 5,6-Dihydrouracil + H2O <=> 3-Ureidopropionate (R02269, EC 3.5.2.2). Catalysed by dihydropyrimidinase: hydA (LGT41_0011110).
3) 3-Ureidopropionate => beta-Alanine. 3-Ureidopropionate + H2O <=> beta-Alanine + CO2 + Ammonia (R00905, EC 3.5.1.6). Catalysed by beta-ureidopropionase / N-carbamoyl-L-amino-acid hydrolase: LGT41_0011100.
4) New starting compound: Thymine <=> (R)-5,6-Dihydrothymine. (R)-5,6-Dihydrothymine + NAD+ <=> Thymine + NADH + H+ (R11026, EC 1.3.1.1). Catalysed by dihydropyrimidine dehydrogenase (NAD+) subunit PreT: LGT41_0011145; dihydropyrimidine dehydrogenase (NAD+) subunit PreA: preA.
5) (R)-5,6-Dihydrothymine <=> (R)-3-Ureidoisobutyrate. (R)-5,6-Dihydrothymine + H2O <=> (R)-3-Ureidoisobutyrate (R03055, EC 3.5.2.2). Catalysed by dihydropyrimidinase: hydA.
6) (R)-3-Ureidoisobutyrate => (R)-3-Amino-2-methylpropanoate. (R)-3-Ureidoisobutyrate + H2O <=> (R)-3-Amino-2-methylpropanoate + CO2 + Ammonia (R04666, EC 3.5.1.6). Catalysed by beta-ureidopropionase / N-carbamoyl-L-amino-acid hydrolase: LGT41_0011100.

Pyrimidine ribonucleotide biosynthesis, UMP => UDP/UTP,CDP/CTP (module M00052, complete in this genome)
1) UMP <=> UDP. ATP + UMP <=> ADP + UDP (R00158, EC 2.7.4.22). Catalysed by uridylate kinase: pyrH (LGT41_0013060).
2) UDP <=> UTP. ATP + UDP <=> ADP + UTP (R00156, EC 2.7.4.6). Catalysed by nucleoside-diphosphate kinase: ndk (LGT41_0012470).
3) UTP => CTP. ATP + UTP + Ammonia <=> ADP + Orthophosphate + CTP (R00571, EC 6.3.4.2). Catalysed by CTP synthase: LGT41_0014000. Alternatively: ATP + UTP + L-Glutamine + H2O <=> ADP + Orthophosphate + CTP + L-Glutamate (R00573, EC 6.3.4.2). Catalysed by CTP synthase: LGT41_0014000.
4) CTP <=> CDP. ATP + CDP <=> ADP + CTP (R00570, EC 2.7.4.6). Catalysed by nucleoside-diphosphate kinase: ndk.

De novo pyrimidine biosynthesis, glutamine (+ PRPP) => UMP (module M00051, partly present)
1) L-Glutamine => Carbamoyl phosphate. 2 ATP + L-Glutamine + HCO3- + H2O <=> 2 ADP + Orthophosphate + L-Glutamate + Carbamoyl phosphate (R00575, EC 6.3.5.5). Catalysed by carbamoyl-phosphate synthase large subunit: carB (LGT41_0001405); carbamoyl-phosphate synthase small subunit: carA (LGT41_0014765).
2) Carbamoyl phosphate => N-Carbamoyl-L-aspartate. Carbamoyl phosphate + L-Aspartate <=> Orthophosphate + N-Carbamoyl-L-aspartate (R01397, EC 2.1.3.2). Catalysed by aspartate carbamoyltransferase catalytic subunit: LGT41_0005900.
3) N-Carbamoyl-L-aspartate <=> (S)-Dihydroorotate. (S)-Dihydroorotate + H2O <=> N-Carbamoyl-L-aspartate (R01993, EC 3.5.2.3). Catalysed by dihydroorotase: pyrC (LGT41_0005890), pyrC (LGT41_0009525).
4) (S)-Dihydroorotate <=> Orotate. (S)-Dihydroorotate + Quinone <=> Orotate + Hydroquinone (R01868, EC 1.3.5.2). Catalysed by dihydroorotate dehydrogenase: LGT41_0008660.
5) Orotate + 5-Phospho-alpha-D-ribose 1-diphosphate <=> Orotidine 5'-phosphate. Orotidine 5'-phosphate + Diphosphate <=> Orotate + 5-Phospho-alpha-D-ribose 1-diphosphate (R01870, EC 2.4.2.10). Catalysed by orotate phosphoribosyltransferase: LGT41_0009520.
6) Orotidine 5'-phosphate => UMP. Orotidine 5'-phosphate <=> UMP + CO2 (R00965, EC 4.1.1.23). Catalysed by orotidine-5'-phosphate decarboxylase: pyrF (LGT41_0000010).

Pyrimidine deoxyribonucleotide biosynthesis, UDP => dTTP (module M00938, partly present)
1) UDP => dUDP. dUDP + Thioredoxin disulfide + H2O <=> Thioredoxin + UDP (R02018, EC 1.17.4.1). Catalysed by ribonucleoside-diphosphate reductase alpha chain: LGT41_0001365, LGT41_0013965.
2) dUDP <=> dUTP. ATP + dUDP <=> ADP + dUTP (R02331, EC 2.7.4.6). Catalysed by nucleoside-diphosphate kinase: ndk.
3) dUTP => dUMP. dUTP + H2O <=> dUMP + Diphosphate (R02100, EC 3.6.1.23). Catalysed by dUTP diphosphatase: dut (LGT41_0004860).
4) dUMP => dTMP. 5,10-Methylenetetrahydrofolate + dUMP + NADPH + H+ <=> Tetrahydrofolate + dTMP + NADP+ (R06613, EC 2.1.1.148). Catalysed by thymidylate synthase (FAD): thyX (LGT41_0004955).
5) dTMP => dTDP. ATP + dTMP <=> ADP + dTDP (R02094, EC 2.7.4.9). Catalysed by dTMP kinase: tmk (LGT41_0010105).
6) dTDP <=> dTTP. ATP + dTDP <=> ADP + dTTP (R02093, EC 2.7.4.6). Catalysed by nucleoside-diphosphate kinase: ndk.

Deoxyribonucleotide biosynthesis, ADP/GDP/CDP/UDP => dATP/dGTP/dCTP/dUTP (module M00053, partly present)
1) ADP => dADP. dADP + Thioredoxin disulfide + H2O <=> Thioredoxin + ADP (R02017, EC 1.17.4.1). Catalysed by ribonucleoside-diphosphate reductase alpha chain: LGT41_0001365, LGT41_0013965.
2) dADP => dATP. ATP + dADP <=> ADP + dATP (R01137, EC 2.7.4.6). Catalysed by nucleoside-diphosphate kinase: ndk.
3) New starting compound: GDP => dGDP. dGDP + Thioredoxin disulfide + H2O <=> GDP + Thioredoxin (R02019, EC 1.17.4.1). Catalysed by ribonucleoside-diphosphate reductase alpha chain: LGT41_0001365, LGT41_0013965.
4) dGDP => dGTP. ATP + dGDP <=> ADP + dGTP (R01857, EC 2.7.4.6). Catalysed by nucleoside-diphosphate kinase: ndk.
5) New starting compound: CDP => dCDP. dCDP + Thioredoxin disulfide + H2O <=> Thioredoxin + CDP (R02024, EC 1.17.4.1). Catalysed by ribonucleoside-diphosphate reductase alpha chain: LGT41_0001365, LGT41_0013965.
6) dCDP <=> dCTP. ATP + dCDP <=> ADP + dCTP (R02326, EC 2.7.4.6). Catalysed by nucleoside-diphosphate kinase: ndk.
7) New starting compound: UDP => dUDP. Reaction R02018 (LGT41_0001365, LGT41_0013965), as in step 1 of module M00938.
8) dUDP <=> dUTP. Reaction R02331 (ndk), as in step 2 of module M00938.

Further reactions
* 3-Oxopropanoate => 3-Hydroxypropanoate. 3-Hydroxypropanoate + NADP+ <=> 3-Oxopropanoate + NADPH + H+ (R09289, EC 1.1.1.-). Catalysed by 3-hydroxypropanoate dehydrogenase: LGT41_0009910.
* Uracil => UMP. UMP + Diphosphate <=> Uracil + 5-Phospho-alpha-D-ribose 1-diphosphate (R00966, EC 2.4.2.9). Catalysed by uracil phosphoribosyltransferase: upp (LGT41_0013605).
* UMP => Uridine. UMP + H2O <=> Uridine + Orthophosphate (R00963, EC 3.1.3.5). Catalysed by 5'/3'-nucleotidase: surE (LGT41_0012350); 5'-nucleotidase / UDP-sugar diphosphatase: LGT41_0008675.
* Uracil <=> Pseudouridine 5'-phosphate. Uracil + D-Ribose 5-phosphate <=> Pseudouridine 5'-phosphate + H2O (R01055, EC 4.2.1.70). Catalysed by pseudouridylate synthase: LGT41_0013090.
* dUMP => dUDP. ATP + dUMP <=> ADP + dUDP (R02098, EC 2.7.4.9). Catalysed by dTMP kinase: tmk.
* dUMP => Deoxyuridine. dUMP + H2O <=> Deoxyuridine + Orthophosphate (R02102, EC 3.1.3.5, 3.1.3.89). Catalysed by 5'/3'-nucleotidase: surE; 5'-nucleotidase: LGT41_0004205; 5'-nucleotidase / UDP-sugar diphosphatase: LGT41_0008675.
* Deoxyuridine => dUMP. ATP + Deoxyuridine <=> ADP + dUMP (R02099, EC 2.7.1.21). Catalysed by thymidine kinase: LGT41_0001420.
* Deoxyuridine <=> Uracil. Deoxyuridine + Orthophosphate <=> Uracil + 2-Deoxy-D-ribose 1-phosphate (R02484, EC 2.4.2.4). Catalysed by thymidine phosphorylase: deoA (LGT41_0013620).
* dTMP => Thymidine. dTMP + H2O <=> Thymidine + Orthophosphate (R01569, EC 3.1.3.5, 3.1.3.89). Catalysed by 5'/3'-nucleotidase: surE; 5'-nucleotidase: LGT41_0004205; 5'-nucleotidase / UDP-sugar diphosphatase: LGT41_0008675.
* Thymidine => dTMP. ATP + Thymidine <=> ADP + dTMP (R01567, EC 2.7.1.21). Catalysed by thymidine kinase: LGT41_0001420.
* Thymidine <=> Thymine + 2-Deoxy-D-ribose 1-phosphate. Thymidine + Orthophosphate <=> Thymine + 2-Deoxy-D-ribose 1-phosphate (R01570, EC 2.4.2.4). Catalysed by thymidine phosphorylase: deoA.
* dTTP => dTMP. dTTP + H2O <=> dTMP + Diphosphate (R11323, EC 3.6.1.9, 3.6.1.-). Catalysed by nucleoside triphosphate diphosphatase: mazG (LGT41_0013460); nucleoside triphosphate pyrophosphatase: LGT41_0004065, LGT41_0014425.
* UTP => UMP. UTP + H2O <=> UMP + Diphosphate (R00662, EC 3.6.1.9, 3.6.1.-). Catalysed by nucleoside triphosphate diphosphatase: mazG; nucleoside triphosphate pyrophosphatase: LGT41_0004065, LGT41_0014425.
* CTP => CMP. CTP + H2O <=> CMP + Diphosphate (R00515, EC 3.6.1.9, 3.6.1.-). Catalysed by nucleoside triphosphate diphosphatase: mazG; nucleoside triphosphate pyrophosphatase: LGT41_0004065, LGT41_0014425.
* CMP => Cytidine. CMP + H2O <=> Cytidine + Orthophosphate (R00511, EC 3.1.3.5). Catalysed by 5'/3'-nucleotidase: surE; 5'-nucleotidase / UDP-sugar diphosphatase: LGT41_0008675.
* CMP <=> CDP. ATP + CMP <=> ADP + CDP (R00512, EC 2.7.4.25). Catalysed by CMP/dCMP kinase: cmk (LGT41_0006670).
* dCMP => Deoxycytidine. dCMP + H2O <=> Deoxycytidine + Orthophosphate (R01664, EC 3.1.3.5, 3.1.3.89). Catalysed by 5'/3'-nucleotidase: surE; 5'-nucleotidase: LGT41_0004205; 5'-nucleotidase / UDP-sugar diphosphatase: LGT41_0008675.
* dCMP <=> dCDP. ATP + dCMP <=> ADP + dCDP (R01665, EC 2.7.4.25). Catalysed by CMP/dCMP kinase: cmk.
* 2'-Deoxy-5-hydroxymethylcytidine-5'-diphosphate => 2'-Deoxy-5-hydroxymethylcytidine-5'-triphosphate. 2'-Deoxy-5-hydroxymethylcytidine-5'-diphosphate + ATP <=> 2'-Deoxy-5-hydroxymethylcytidine-5'-triphosphate + ADP (R00139, EC 2.7.4.6). Catalysed by nucleoside-diphosphate kinase: ndk.
* Deoxycytidine => Deoxyuridine. Deoxycytidine + H2O <=> Deoxyuridine + Ammonia (R02485, EC 3.5.4.5). Catalysed by cytidine deaminase: cdd (LGT41_0013625).
* dCTP => dUTP. dCTP + H2O <=> dUTP + Ammonia (R02325, EC 3.5.4.13). Catalysed by dCTP deaminase: LGT41_0009465.
* Cytidine => Uridine. Cytidine + H2O <=> Uridine + Ammonia (R01878, EC 3.5.4.5). Catalysed by cytidine deaminase: cdd.
* 2',3'-Cyclic UMP => 3'-UMP. 2',3'-Cyclic UMP + H2O <=> 3'-UMP (R03538, EC 3.1.4.16). Catalysed by 2',3'-cyclic-nucleotide 2'-phosphodiesterase: LGT41_0013725.
* 3'-UMP => Uridine. 3'-UMP + H2O <=> Uridine + Orthophosphate (R01877, EC 3.1.3.6). Catalysed by 5'/3'-nucleotidase: surE.
* 2',3'-Cyclic CMP => 3'-CMP. 2',3'-Cyclic CMP + H2O <=> 3'-CMP (R03929, EC 3.1.4.16). Catalysed by 2',3'-cyclic-nucleotide 2'-phosphodiesterase: LGT41_0013725.
* 3'-CMP => Cytidine. 3'-CMP + H2O <=> Cytidine + Orthophosphate (R02370, EC 3.1.3.6). Catalysed by 5'/3'-nucleotidase: surE.

Compounds on the reference map, across all species
UDP; DNA; RNA; CMP; CTP; L-Glutamine; UTP; Urea; beta-Alanine; UMP; Uracil; CDP; 5-Phospho-alpha-D-ribose 1-diphosphate; Carbamoyl phosphate; Thymine; Thymidine; 3-Oxopropanoate; dCMP; Orotate; Uridine; (S)-Dihydroorotate; dTDP; dTMP; dUMP; Cytosine; Malonate; 5,6-Dihydrouracil; N-Carbamoyl-L-aspartate; dCTP; dTTP; dUTP; Cytidine; Deoxyuridine; 2-Deoxy-D-ribose 1-phosphate; dCDP; Barbiturate; Deoxycytidine; 3',5'-Cyclic CMP; 3-Hydroxypropanoate; Orotidine 5'-phosphate; Pseudouridine 5'-phosphate; (R)-3-Amino-2-methylpropanoate; dUDP; 3'-UMP; Carbamate; Pseudouridine; Methylmalonate; 2',3'-Cyclic CMP; 2',3'-Cyclic UMP; 5-Methylcytosine; 3-Ureidopropionate; 5-Hydroxymethyldeoxycytidylate; 5-Methylbarbiturate; 3'-CMP; P1,P4-Bis(5'-uridyl) tetraphosphate; 2'-Deoxy-5-hydroxymethylcytidine-5'-diphosphate; 2'-Deoxy-5-hydroxymethylcytidine-5'-triphosphate; 3-Oxo-3-ureidopropanoate; (Z)-3-Ureidoacrylate peracid; (Z)-3-Peroxyaminoacrylate; Aminoacrylate; Ureidoacrylate; 3-Oxo-3-ureidoisobutyrate; (R)-5,6-Dihydrothymine; (R)-3-Ureidoisobutyrate; 3',5'-Cyclic UMP

Modules complete in this genome
* Pyrimidine degradation, uracil => beta-alanine, thymine => 3-aminoisobutanoate (M00046)
* Pyrimidine ribonucleotide biosynthesis, UMP => UDP/UTP,CDP/CTP (M00052)

Related pathways
* Pentose phosphate pathway; Arginine biosynthesis; Alanine, aspartate and glutamate metabolism; Valine, leucine and isoleucine degradation; beta-Alanine metabolism
